One subsystem of AGORA2 Rhizobium leguminosarum bv phaseoli CCGM1, a genome-scale metabolic model of Rhizobium leguminosarum bv phaseoli CCGM1, version 2.01: 5 reactions and 12 genes.

reaction | equation | compartment | EC | gene rule | PMID
protocatechuate 3,4-dioxygenase | Protocatechuate + O2 → 3-Carboxy-cis,cis-muconate + 2 H+ | cytosol | 1.13.11.3 | RLPCCGM1_RS23975 or RLPCCGM1_RS23980 | -
2-Carboxy-2,5-dihydro-5-oxofuran-2-acetate lyase (decyclizing) | 2-Carboxy-2,5-dihydro-5-oxofuran-2-acetate ⇌ 3-Carboxy-cis,cis-muconate + H+ | cytosol | 5.5.1.2 | RLPCCGM1_RS23970 | -
4-carboxymuconolactone decarboxylase | 2-Carboxy-2,5-dihydro-5-oxofuran-2-acetate + H+ → 5-Oxo-4,5-dihydrofuran-2-acetate + CO2 | cytosol | 4.1.1.44 | RLPCCGM1_RS27080 or RLPCCGM1_RS25390 or RLPCCGM1_RS24640 or RLPCCGM1_RS23985 | -
3-oxoadipate enol-lactone hydrolase | 5-Oxo-4,5-dihydrofuran-2-acetate + H2O → 3-Oxoadipate + H+ | cytosol | 3.1.1.24 | RLPCCGM1_RS00160 or RLPCCGM1_RS32605 or RLPCCGM1_RS23990 | -
muconate cycloisomerase | cis,cis-Muconate + H+ ⇌ mucolactone | cytosol | 5.5.1.1 | RLPCCGM1_RS07165 or RLPCCGM1_RS03405 | -

Genes: RLPCCGM1_RS23975, RLPCCGM1_RS23980, RLPCCGM1_RS27080, RLPCCGM1_RS25390, RLPCCGM1_RS24640, RLPCCGM1_RS23985, RLPCCGM1_RS07165, RLPCCGM1_RS03405, RLPCCGM1_RS00160, RLPCCGM1_RS32605, RLPCCGM1_RS23990, RLPCCGM1_RS23970

Subsystem: Benzoate degradation